# Propanoate metabolism - Diospyros lotus (date-plum)
KEGG pathway dlt00640
Organism: Diospyros lotus (date-plum) (Eukaryotes > Plants > Eudicots > Ebony family)
The steps and any description are KEGG's general ones. This genome's genes are matched to them by orthology.
Only part of this genome's gene assignments is listed here.
Class: Metabolism > Carbohydrate metabolism

## Malonate semialdehyde pathway, propanoyl-CoA => acetyl-CoA (module M00013, partly present)
1. Propanoyl-CoA <=> Propenoyl-CoA. Propanoyl-CoA + Oxygen <=> Propenoyl-CoA + Hydrogen peroxide (R12356, EC 1.3.3.6). Catalysed by acyl-CoA oxidase: 127803395, 127811546.
2. Propenoyl-CoA <=> 3-Hydroxypropionyl-CoA. 3-Hydroxypropionyl-CoA <=> Propenoyl-CoA + H2O (R03045, EC 4.2.1.17). Catalysed by enoyl-CoA hydratase: 127812309.
3. 3-Hydroxypropionyl-CoA => 3-Hydroxypropanoate. 3-Hydroxypropanoate + CoA <=> 3-Hydroxypropionyl-CoA + H2O (R03158, EC 3.1.2.4). Catalysed by 3-hydroxyisobutyryl-CoA hydrolase: 127786916, 127794906, 127805645, 127811561, 127813194.
4. 3-Hydroxypropanoate <=> 3-Oxopropanoate. 3-Hydroxypropanoate + NAD+ <=> 3-Oxopropanoate + NADH + H+ (R01608, EC 1.1.1.59). Catalysed by 3-hydroxyisobutyrate/3-hydroxypropionate dehydrogenase: 127807871.
5. 3-Oxopropanoate => Acetyl-CoA. 3-Oxopropanoate + CoA + NAD+ <=> Acetyl-CoA + CO2 + NADH + H+ (R00705, EC 1.2.1.18, 1.2.1.27). Catalysed by malonate-semialdehyde dehydrogenase (acetylating) / methylmalonate-semialdehyde dehydrogenase: 127801372, 127801373. Alternatively: 3-Oxopropanoate + CoA + NADP+ <=> Acetyl-CoA + CO2 + NADPH + H+ (R00706, EC 1.2.1.18). Catalysed by malonate-semialdehyde dehydrogenase (acetylating) / methylmalonate-semialdehyde dehydrogenase: 127801372, 127801373.

## Further reactions
* (2S,3R)-3-Hydroxybutane-1,2,3-tricarboxylate <=> Succinate. (2S,3R)-3-Hydroxybutane-1,2,3-tricarboxylate <=> Pyruvate + Succinate (R00409, EC 4.1.3.30). Catalysed by isocitrate/methylisocitrate lyase: 127792486.
* Propanoyl-CoA <=> Propionyladenylate. Propionyladenylate + CoA <=> AMP + Propanoyl-CoA (R00926, EC 6.2.1.1). Catalysed by acetyl-CoA synthetase: 127793500.
* Propionyladenylate <=> Propanoate. ATP + Propanoate <=> Diphosphate + Propionyladenylate (R01354, EC 6.2.1.1). Catalysed by acetyl-CoA synthetase: 127793500.
* Thiamin diphosphate + 2-Oxobutanoate => 2-(alpha-Hydroxypropyl)thiamine diphosphate. 2-Oxobutanoate + Thiamin diphosphate <=> 2-(alpha-Hydroxypropyl)thiamine diphosphate + CO2 (R10996, EC 1.2.4.4). Catalysed by 2-oxoisovalerate dehydrogenase E1 component subunit alpha: 127798708; 2-oxoisovalerate dehydrogenase E1 component subunit beta: 127805547.
* 2-(alpha-Hydroxypropyl)thiamine diphosphate + Enzyme N6-(lipoyl)lysine <=> Enzyme N6-(S-propyldihydrolipoyl)lysine + Thiamin diphosphate (R10997, EC 1.2.4.4). Catalysed by 2-oxoisovalerate dehydrogenase E1 component subunit alpha: 127798708; 2-oxoisovalerate dehydrogenase E1 component subunit beta: 127805547.
* Enzyme N6-(S-propyldihydrolipoyl)lysine => Enzyme N6-(dihydrolipoyl)lysine + Propanoyl-CoA. Propanoyl-CoA + Enzyme N6-(dihydrolipoyl)lysine <=> CoA + Enzyme N6-(S-propyldihydrolipoyl)lysine (R10998, EC 2.3.1.168). Catalysed by 2-oxoisovalerate dehydrogenase E2 component (dihydrolipoyl transacylase): 127800374.
* Enzyme N6-(dihydrolipoyl)lysine => Enzyme N6-(lipoyl)lysine. Enzyme N6-(dihydrolipoyl)lysine + NAD+ <=> Enzyme N6-(lipoyl)lysine + NADH + H+ (R07618, EC 1.8.1.4). Catalysed by dihydrolipoyl dehydrogenase: 127802663.
* Acetyl-CoA => Malonyl-CoA. ATP + Acetyl-CoA + HCO3- <=> ADP + Orthophosphate + Malonyl-CoA (R00742, EC 6.4.1.2). Catalysed by acetyl-CoA carboxylase, biotin carboxylase subunit: 127790744; acetyl-CoA carboxylase carboxyl transferase subunit alpha: 127788644; acetyl-CoA carboxylase carboxyl transferase subunit beta: accD (28482476); acetyl-CoA carboxylase biotin carboxyl carrier protein: 127793173.
* Malonyl-CoA => Acetyl-CoA. Malonyl-CoA <=> Acetyl-CoA + CO2 (R00233, EC 4.1.1.9). Catalysed by malonyl-CoA decarboxylase: 127808218.
* (S)-Methylmalonate semialdehyde => Propanoyl-CoA. (S)-Methylmalonate semialdehyde + CoA + NAD+ <=> Propanoyl-CoA + CO2 + NADH + H+ (R00935, EC 1.2.1.27). Catalysed by malonate-semialdehyde dehydrogenase (acetylating) / methylmalonate-semialdehyde dehydrogenase: 127801372, 127801373.
* Succinate <=> Succinyl-CoA. GTP + Succinate + CoA <=> GDP + Orthophosphate + Succinyl-CoA (R00432, EC 6.2.1.4). Catalysed by succinyl-CoA synthetase alpha subunit: 127809564; succinyl-CoA synthetase beta subunit: 127797877.
* 2-Hydroxybutanoic acid <=> 2-Oxobutanoate. 2-Hydroxybutanoic acid + NAD+ <=> 2-Oxobutanoate + NADH + H+ (R01000, EC 1.1.1.27). Catalysed by L-lactate dehydrogenase: 127812581.
